Phospholipid metabolism in Pseudomonas batumici

Class: Lipid metabolism. Proteins placed by automatic annotation (unreviewed entries).

Member: acyl phosphate:glycerol-3-phosphate acyltransferase (EC 2.3.1.275). Genes: plsY (UCMB321_0420, A0A0C2F4S7)
  an acyl phosphate + sn-glycerol 3-phosphate = a 1-acyl-sn-glycero-3-phosphate + phosphate [RHEA:34075]
Member: phosphate acyltransferase (EC 2.3.1.274). Genes: plsX (UCMB321_1742, A0A0C2I5M0)
  a fatty acyl-[ACP] + phosphate = an acyl phosphate + holo-[ACP] [RHEA:42292]
